urea degradation II

Organism: Spirodela polyrhiza
Source: SpirodelaCyc enzyme list, placed on PMN pathways by enzyme name (computationally predicted pathway/genome database)

Reaction steps:
1. 2 H+ + urea + H2O => 2 ammonium + CO2 (EC 3.5.1.5; UREASE-RXN)
   enzyme: urease, encoded by SPIPO4G0066700

Genes (1): SPIPO4G0066700

Identifier: PWY-5704
Pathway class: Urea Degradation
Evidence in the reference record: computational

Summary (from the reference record of this pathway):
Many organisms possess enzymes for the transformation of urea into ammonia and CO2. and urea carboxylase, respectively. urease catalyzes the ATP independent cleavage of the amide bonds of urea, forming ammonia and CO2 in a single step. Ureases have been described in plants, fungi, and bacteria, and have been extensively characterized. This enzyme is nickel dependent, and a number of accessory proteins are necessary for formation of the active enzyme [PMID 12896998, 17205208]. The enzyme is particularly important for the human pathogen Helicobacter pylori, which uses ammonia production by urease for raising the pH in its microenvironment, as well as for controlling the pH homeostasis within the cell [PMID 17464061]. In that organism, urease accounts for 10–15% of the total protein content of the cell [PMID 9155571]. The other route of urea conversion, catalyzed by urea carboxylase, has been reported for yeast, algae [PMID 5679987, 4556303, 6753831] and some bacteria [PMID 15090492]. It is described in urea degradation I.
